One subsystem of EMBL GEMs Halotalea alkalilenta IHB B 13600, a genome-scale metabolic model of Halotalea alkalilenta IHB B 13600: 9 reactions and 11 genes.
The model file names no subsystems; reactions are grouped by the subsystem or pathway that their identifiers have in BiGG, VMH, KEGG or MetaCyc, so a group may be only a fragment of its pathway.

- Glycolaldehyde + H2O + NAD+ -> Glycolate + 2 H+ + NADH in the cytosol. Glycolaldehyde dehydrogenase (EC 1.2.1.21), encoded by WP_064123087.1 or WP_064123633.1.
- ATP + 2 Amino 4 hydroxy 6 hydroxymethyl 7 8 dihydropteridine -> AMP + H+ + 2 Amino 4 hydroxy 6 hydroxymethyl 7 8 dihydropteridine diphosphate in the cytosol. 2-amino-4-hydroxy-6-hydroxymethyldihydropteridine diphosphokinase, encoded by WP_064121060.1 or WP_064123411.1.
- 4-Aminobenzoate + 2 Amino 4 hydroxy 6 hydroxymethyl 7 8 dihydropteridine diphosphate -> Dihydropteroate + Diphosphate in the cytosol. Dihydropteroate synthase (EC 2.5.1.15), encoded by WP_082890182.1.
- 5,10-Methylenetetrahydrofolate + NADP+ <-> 5,10-Methenyltetrahydrofolate + NADPH in the cytosol. Methylenetetrahydrofolate dehydrogenase (NADP) (EC 1.5.1.5), encoded by WP_064122637.1.
- H2O + 5,10-Methenyltetrahydrofolate <-> 10-Formyltetrahydrofolate + H+ in the cytosol. Methenyltetrahydrofolate cyclohydrolase (EC 3.5.4.9), encoded by WP_064122637.1.
- 10-Formyltetrahydrofolate + H2O -> Formate + H+ + 5,6,7,8-Tetrahydrofolate in the cytosol. Formyltetrahydrofolate deformylase (EC 3.5.1.10), encoded by WP_064122384.1 or WP_064124159.1.
- H2O + 5,10-Methenyltetrahydrofolate -> 5-Formyltetrahydrofolate + H+ in the cytosol. Tetrahydrofolate aminomethyltransferase (EC 2.1.2.10), encoded by WP_064123790.1.
- 5-Formyltetrahydrofolate + H+ -> H2O + 5,10-Methenyltetrahydrofolate in the cytosol. Aminomethyltransferase (EC 2.1.2.10), encoded by WP_082890241.1.
- 2 H+ + 5,10-Methylenetetrahydrofolate + NADPH -> 5-Methyltetrahydrofolate + NADP+ in the cytosol. 5 10 methylenetetrahydrofolatereductase  NADPH (EC 1.5.1.20), encoded by WP_064121130.1.

Genes: WP_082890182.1, WP_082890241.1, WP_064122384.1, WP_064124159.1, WP_064123087.1, WP_064123633.1, WP_064121060.1, WP_064123411.1, WP_064122637.1, WP_064121130.1, WP_064123790.1

Subsystem: Folate Metabolism